Organism: Kalanchoe laxiflora
Source: KlaxifloraCyc enzyme list, placed on PMN pathways by enzyme name (computationally predicted pathway/genome database)

Reaction steps:
1. L-phenylalanine => trans-cinnamate + ammonium (EC 4.3.1.25, 4.3.1.24)
   enzyme: phenylalanine ammonia-lyase, encoded by Kalax.0784s0001, Kalax.1142s0015, Kalax.0002s0058, Kalax.0160s0023, Kalax.0286s0042, Kalax.0063s0035, Kalax.0063s0036, Kalax.0004s0268, Kalax.0742s0010, Kalax.0742s0011, Kalax.0256s0026, Kalax.0037s0044
2. H+ + trans-cinnamate + dioxygen + NADPH => H2O + NADP+ + 4-coumarate (EC 1.14.13.11)
   enzyme: cinnamate 4-hydroxylase, encoded by Kalax.0049s0133, Kalax.0014s0123, Kalax.0366s0031, Kalax.0041s0009, Kalax.0006s0014, Kalax.0008s0030

Genes (18): Kalax.0784s0001, Kalax.1142s0015, Kalax.0002s0058, Kalax.0160s0023, Kalax.0286s0042, Kalax.0063s0035, Kalax.0063s0036, Kalax.0004s0268, Kalax.0742s0010, Kalax.0742s0011, Kalax.0256s0026, Kalax.0037s0044, Kalax.0049s0133, Kalax.0014s0123, Kalax.0366s0031, Kalax.0041s0009, Kalax.0006s0014, Kalax.0008s0030

This is the pathway phenylpropanoid biosynthesis, initial reactions

Identifier: PWY1F-467
Pathway class: Cinnamate Biosynthesis
Part of: superpathway of scopolin and esculin biosynthesis
Linked pathways: 4-coumarate -> free phenylpropanoid acid biosynthesis -> phenylpropanoid biosynthesis -> flavonoid biosynthesis
Evidence in the reference record: experimental
References: PMID 15276452, 9449848, 9235908

Summary (from the reference record of this pathway):
The enzyme catalyzing the reaction from phenylalanin to trans-cinnamate, i.e. phenylalanine ammonia-lyase (PAL) has been characterized in Arabidopsis thaliana [PMID 15276452]. The next step is catalyzed by a cytochrome P450 dependent monooxygenase, i.e. cinnamate-4-hydroxylase that has been found together with its corresponding reductase in Arabidopsis. Its molecular function has been confirmed as recombinant proteins in yeast [PMID 9449848] [PMID 9235908]. Coumarate is a branching compound that gives rise to a variety of secondary compounds such as flavonoids, stilbenes and lignin.
